Organism: Paenibacillus algorifonticola. Proteins placed by automatic annotation (unreviewed entries).

Sub-pathway: phenylpyruvate from prephenate
Step 1 of 1: prephenate dehydratase (EC 4.2.1.51). Genes: pheA (SAMN04487969_10353, A0A1I2AZZ6)
  prephenate + H(+) = 3-phenylpyruvate + CO2 + H2O [RHEA:21648]

Pathway: L-phenylalanine biosynthesis (amino-acid biosynthesis) in Paenibacillus algorifonticola.
